Clusters of the STRING functional association network
Organism: Plasmodium vivax Sal-1

RNA recognition motif: PVX_113420, PVX_113475, PVX_113495, PVX_116560, PVX_117025, PVX_091600, PVX_091625, PVX_091955, PVX_092155, PVX_099915, PVX_094315, PVX_094415, PVX_094535, PVX_101115, PVX_080385, PVX_000830, PVX_097740, PVX_119250, PVX_001865, PVX_111600
Mixed, incl. U2AF complex, and Nuclear speck: PVX_116560, PVX_117025, PVX_091600, PVX_091625, PVX_092155, PVX_094315, PVX_094415, PVX_080385, PVX_097740, PVX_119250, PVX_111600
Nuclear speck, and RNA recognition motif: PVX_091625, PVX_092155, PVX_080385, PVX_097740, PVX_111600
U2AF complex, and Spliceosomal complex assembly: PVX_116560, PVX_117025, PVX_091600, PVX_094415, PVX_119250
Regulation of RNA splicing, and K Homology domain, type 1: PVX_113420, PVX_113475, PVX_113495, PVX_099915, PVX_101115
Mixed, incl. STEEP-like, and Double-stranded RNA binding: PVX_115210, PVX_117055, PVX_089900, PVX_083305, PVX_100610, PVX_101255, PVX_079735, PVX_079855, PVX_087955, PVX_093550, PVX_217290
Mixed, incl. Double-stranded RNA binding, and Pre-mRNA-splicing factor SLU7: PVX_117055, PVX_089900, PVX_083305, PVX_100610, PVX_079735, PVX_087955
Mixed, incl. Negative regulation of translation, and Zinc finger, CCCH-type superfamily: PVX_122275, PVX_122470, PVX_123205, PVX_123240, PVX_123755, PVX_123845, PVX_084540, PVX_084750, PVX_085180, PVX_085590, PVX_086015, PVX_113500, PVX_113740, PVX_114570, PVX_114785, PVX_114900, PVX_115005, PVX_117030, PVX_117475, PVX_118150, PVX_118625, PVX_090875, PVX_091040, PVX_092050, PVX_092630, PVX_089065, PVX_099460, PVX_094500, PVX_094625, PVX_094995, PVX_095195, PVX_095275, PVX_100595, PVX_100715, PVX_079980, PVX_079995, PVX_080105, PVX_080270, PVX_080495, PVX_081410, PVX_088190, PVX_097940, PVX_119620, PVX_003660, PVX_096150, PVX_111120
Mixed, incl. Negative regulation of translation, and Eukaryotic translation initiation factor 4F complex: PVX_122275, PVX_122470, PVX_123205, PVX_123240, PVX_123755, PVX_123845, PVX_084750, PVX_085180, PVX_085590, PVX_086015, PVX_113500, PVX_113740, PVX_114570, PVX_114785, PVX_115005, PVX_117030, PVX_117475, PVX_118150, PVX_118625, PVX_090875, PVX_091040, PVX_092050, PVX_092630, PVX_089065, PVX_099460, PVX_094500, PVX_094995, PVX_095195, PVX_095275, PVX_100595, PVX_100715, PVX_079980, PVX_080270, PVX_080495, PVX_081410, PVX_088190, PVX_097940, PVX_119620, PVX_003660, PVX_096150, PVX_111120
Mixed, incl. Ribonucleoprotein granule, and Eukaryotic translation initiation factor 4F complex: PVX_122275, PVX_122470, PVX_123240, PVX_123845, PVX_084750, PVX_085180, PVX_086015, PVX_113500, PVX_113740, PVX_114570, PVX_114785, PVX_115005, PVX_117030, PVX_117475, PVX_118625, PVX_091040, PVX_092630, PVX_089065, PVX_099460, PVX_094995, PVX_095195, PVX_100595, PVX_079980, PVX_080495, PVX_088190, PVX_119620, PVX_003660, PVX_096150, PVX_111120
Mixed, incl. Eukaryotic translation initiation factor 4F complex, and Nucleotidyltransferase domain: PVX_122470, PVX_123240, PVX_123845, PVX_085180, PVX_114570, PVX_114785, PVX_115005, PVX_117030, PVX_091040, PVX_099460, PVX_094995, PVX_100595, PVX_079980, PVX_080495, PVX_096150
Mixed, incl. Eukaryotic translation initiation factor 4F complex, and Pre-mRNA-splicing factor Cwc2/Slt11: PVX_122470, PVX_123240, PVX_123845, PVX_085180, PVX_115005, PVX_117030, PVX_091040, PVX_099460, PVX_080495, PVX_096150
Mixed, incl. Initiation factor 4G, and Activation of the mRNA upon binding of the cap-binding complex and eIFs, and subsequent binding to 43S: PVX_122470, PVX_123845, PVX_115005, PVX_117030, PVX_099460
RNA decapping, and P-body assembly: PVX_122275, PVX_117475, PVX_118625, PVX_088190, PVX_003660, PVX_111120
TP53 Regulates Transcription of Cell Cycle Genes, and poly(A)-specific ribonuclease activity: PVX_123205, PVX_085590, PVX_118150, PVX_090875, PVX_092050, PVX_094500, PVX_100715, PVX_080270, PVX_081410, PVX_097940
GTP hydrolysis and joining of the 60S ribosomal subunit: PVX_122245, PVX_122285, PVX_123070, PVX_123075, PVX_084955, PVX_085125, PVX_085225, PVX_085270, PVX_085275, PVX_086305, PVX_113515, PVX_113860, PVX_114040, PVX_114715, PVX_116700, PVX_117420, PVX_117440, PVX_117925, PVX_118145, PVX_118430, PVX_090845, PVX_091145, PVX_092115, PVX_092120, PVX_092730, PVX_092735, PVX_092805, PVX_089280, PVX_090160, PVX_098640, PVX_094400, PVX_082525, EIF6, PVX_082840, PVX_082965, PVX_082970, PVX_083465, PVX_101035, PVX_101220, PVX_080290, PVX_080400, PVX_080405, PVX_081530, PVX_087825, PVX_087860, PVX_088065, PVX_097760, PVX_097860, PVX_097915, PVX_119345, PVX_119475, PVX_119480, PVX_119740, PVX_003955, PVX_001835, PVX_147260, PVX_111330
TP53 Regulates Transcription of Cell Cycle Genes: PVX_123205, PVX_092050, PVX_094500, PVX_100715, PVX_097940
Rescue of stalled ribosome, and RQC complex: PVX_123720, PVX_084175, PVX_113915, PVX_117965, PVX_097900
Mixed, incl. The RING-variant domain is a C4HC3 zinc-finger like motif found in a number of cellular and viral proteins. Some of these proteins have been shown both in vivo and in vitro to have ubiquitin E3 ligase activity., and Tetratricopeptide repeat: PVX_122025, PVX_123325, PVX_098925, PVX_082640, PVX_083110, PVX_000885
GTP hydrolysis and joining of the 60S ribosomal subunit: PVX_122245, PVX_122285, PVX_123070, PVX_123075, PVX_084955, PVX_085125, PVX_085225, PVX_085270, PVX_085275, PVX_086305, PVX_113860, PVX_114040, PVX_114715, PVX_116700, PVX_117420, PVX_117440, PVX_117925, PVX_118145, PVX_118430, PVX_090845, PVX_091145, PVX_092115, PVX_092120, PVX_092730, PVX_092735, PVX_092805, PVX_089280, PVX_090160, PVX_098640, PVX_094400, EIF6, PVX_082840, PVX_082965, PVX_082970, PVX_083465, PVX_101035, PVX_080400, PVX_080405, PVX_087825, PVX_087860, PVX_088065, PVX_097760, PVX_097860, PVX_097915, PVX_119345, PVX_119475, PVX_119480, PVX_119740, PVX_003955, PVX_001835, PVX_147260, PVX_111330
Endoribonuclease complex: PVX_123060, PVX_114195, PVX_114500, PVX_116520, PVX_083215
Mixed, incl. N-methyltransferase activity, and Protein mannosylation: PVX_123665, PVX_084920, PVX_089710, PVX_099255, PVX_082555, PVX_101295, PVX_081450, PVX_088240, PVX_098080, PVX_096205, PVX_001970
Mixed, incl. Methyltransferase domain, and Cro/C1-type helix-turn-helix domain: PVX_084920, PVX_089710, PVX_099255, PVX_082555, PVX_101295, PVX_001970
Endoplasmic reticulum protein-containing complex, and Peptidase S26: PVX_122755, PVX_122830, PVX_123210, PVX_084765, PVX_084850, PVX_085950, PVX_114977, PVX_115070, PVX_118580, PVX_091460, PVX_092595, PVX_089275, PVX_098665, PVX_099395, PVX_094545, PVX_094885, PVX_095160, PVX_095290, PVX_082500, PVX_083205, PVX_081645, PVX_119685, PVX_003950
Protein export, and Oligosaccharyltransferase complex: PVX_122755, PVX_122830, PVX_084850, PVX_115070, PVX_118580, PVX_091460, PVX_089275, PVX_098665, PVX_099395, PVX_094545, PVX_094885, PVX_095160, PVX_095290, PVX_082500, PVX_083205, PVX_081645, PVX_119685, PVX_003950
Oligosaccharyltransferase complex, and Post-translational protein targeting to membrane, translocation: PVX_122755, PVX_115070, PVX_118580, PVX_091460, PVX_089275, PVX_099395, PVX_094545, PVX_094885, PVX_095290, PVX_083205, PVX_081645, PVX_119685, PVX_003950
Post-translational protein targeting to membrane, translocation: PVX_122755, PVX_118580, PVX_089275, PVX_083205, PVX_003950
GTP hydrolysis and joining of the 60S ribosomal subunit: PVX_122245, PVX_123070, PVX_123075, PVX_084955, PVX_086305, PVX_114040, PVX_117420, PVX_117440, PVX_118145, PVX_118430, PVX_090845, PVX_092120, PVX_092730, PVX_092805, PVX_090160, PVX_094400, PVX_082970, PVX_083465, PVX_101035, PVX_080400, PVX_080405, PVX_087825, PVX_097760, PVX_097915, PVX_119345, PVX_119475, PVX_119740, PVX_003955, PVX_001835
GTP hydrolysis and joining of the 60S ribosomal subunit: PVX_122245, PVX_123070, PVX_086305, PVX_118430, PVX_092120, PVX_092730, PVX_092805, PVX_090160, PVX_094400, PVX_082970, PVX_083465, PVX_101035, PVX_080400, PVX_080405, PVX_087825, PVX_097915, PVX_119345, PVX_003955
Signal peptide processing, and Peptidase S26: PVX_122830, PVX_084850, PVX_098665, PVX_095160, PVX_082500
EMC complex: PVX_123210, PVX_084765, PVX_085950, PVX_114977, PVX_092595
Pyruvate metabolism and Citric Acid (TCA) cycle, and Organic acid catabolic process: PVX_122460, PVX_122550, PVX_122845, PVX_122850, PVX_123345, PVX_084660, PVX_084770, PVX_084960, PVX_085005, PVX_085200, PVX_085625, PVX_113980, PVX_114050, PVX_114495, PVX_115235, PVX_116615, PVX_116985, PVX_117660, PVX_117935, PVX_118170, PVX_091100, PVX_091840, PVX_092250, PVX_089325, PVX_089610, PVX_099590, PVX_099805, PVX_083005, PVX_083035, PVX_083095, lipA, PVX_083185, PVX_100555, PVX_100730, PVX_100950, PVX_097790, PVX_119310, PVX_001900, PVX_093640, PVX_228290, PVX_137260, PVX_226290, PVX_225290, PVX_223290, PVX_210290, PVX_224290, PVX_111005, PVX_111595
Tricarboxylic acid cycle, and Oxidoreductase activity, acting on the CH-NH2 group of donors: PVX_123345, PVX_084660, PVX_084770, PVX_084960, PVX_085005, PVX_085200, PVX_085625, PVX_113980, PVX_114050, PVX_114495, PVX_116615, PVX_116985, PVX_117935, PVX_091100, PVX_099805, PVX_083005, PVX_083035, PVX_083185, PVX_100950, PVX_093640, PVX_228290, PVX_226290, PVX_225290, PVX_223290, PVX_210290, PVX_224290, PVX_111005, PVX_111595
Tricarboxylic acid cycle, and Propanoate metabolism: PVX_123345, PVX_084660, PVX_084960, PVX_114050, PVX_114495, PVX_116615, PVX_116985, PVX_117935, PVX_091100, PVX_099805, PVX_083005, PVX_083185, PVX_100950, PVX_228290, PVX_225290, PVX_210290, PVX_224290, PVX_111005, PVX_111595
Tricarboxylic acid cycle, and Malate dehydrogenase, type 3: PVX_123345, PVX_084660, PVX_084960, PVX_114050, PVX_116615, PVX_091100, PVX_099805, PVX_083005, PVX_083185, PVX_225290, PVX_111005, PVX_111595
Tricarboxylic acid cycle, and Alpha-helical ferredoxin: PVX_123345, PVX_084960, PVX_091100, PVX_083005, PVX_083185, PVX_111005
Propanoate metabolism: PVX_114495, PVX_116985, PVX_117935, PVX_100950, PVX_228290
Pyruvate, and Citrate synthase: PVX_085200, PVX_113980, PVX_083035, PVX_226290, PVX_223290
Glyoxylate metabolism and glycine degradation: PVX_122460, PVX_122550, PVX_122845, PVX_122850, PVX_115235, PVX_117660, PVX_118170, PVX_091840, PVX_092250, PVX_089325, PVX_089610, PVX_099590, PVX_083095, lipA, PVX_100555, PVX_100730, PVX_097790, PVX_119310, PVX_001900, PVX_137260
Dihydrolipoyl dehydrogenase complex, and acetyl-CoA biosynthetic process: PVX_122460, PVX_122845, PVX_122850, PVX_118170, PVX_091840, PVX_089325, PVX_089610, PVX_100555, PVX_097790, PVX_119310, PVX_001900, PVX_137260
